L-proline biosynthesis in Tuber borchii

Class: Amino-acid biosynthesis. Proteins placed by automatic annotation (unreviewed entries).

Sub-pathway: L-glutamate 5-semialdehyde from L-glutamate
Step 2 of 2: glutamate-5-semialdehyde dehydrogenase (EC 1.2.1.41). Genes: B9Z19DRAFT_961032 (A0A2T7A990)
  L-glutamate 5-semialdehyde + phosphate + NADP(+) = L-glutamyl 5-phosphate + NADPH + H(+) [RHEA:19541]

Sub-pathway: L-glutamate 5-semialdehyde from L-ornithine
Step 1 of 1: ornithine aminotransferase (EC 2.6.1.13). Genes: B9Z19DRAFT_1097263 (A0A2T6ZAC2)
  a 2-oxocarboxylate + L-ornithine = L-glutamate 5-semialdehyde + an L-alpha-amino acid [RHEA:13877]

Sub-pathway: L-proline from L-glutamate 5-semialdehyde
Step 1 of 1: pyrroline-5-carboxylate reductase (EC 1.5.1.2). Genes: B9Z19DRAFT_1089625 (A0A2T6ZJU9)
  L-proline + NADP(+) = (S)-1-pyrroline-5-carboxylate + NADPH + 2 H(+) [RHEA:14109]
